# Pentose phosphate pathway - Draconibacterium halophilum
KEGG pathway drc00030
Organism: Draconibacterium halophilum (Prokaryotes > Bacteria > Bacteroidota > Draconibacterium)
Derived from the reference map by orthology, which does not show that the pathway is active here.
Only part of this genome's gene assignments is listed here.
Class: Metabolism > Carbohydrate metabolism

[Pentose phosphate pathway, oxidative phase, glucose-6P => ribulose-5P (module M00006, complete in this genome)]
(1) beta-D-Glucose 6-phosphate => D-Glucono-1,5-lactone 6-phosphate. beta-D-Glucose 6-phosphate + NADP+ <=> D-Glucono-1,5-lactone 6-phosphate + NADPH + H+ (R02736, EC 1.1.1.363, 1.1.1.49). Catalysed by glucose-6-phosphate 1-dehydrogenase: zwf (G0Q07_15110), zwf (G0Q07_15780). Alternatively: beta-D-Glucose 6-phosphate + NAD+ <=> D-Glucono-1,5-lactone 6-phosphate + NADH + H+ (R10907, EC 1.1.1.363). Catalysed by glucose-6-phosphate 1-dehydrogenase: zwf.
(2) D-Glucono-1,5-lactone 6-phosphate => 6-Phospho-D-gluconate. D-Glucono-1,5-lactone 6-phosphate + H2O <=> 6-Phospho-D-gluconate (R02035, EC 3.1.1.31). Catalysed by 6-phosphogluconolactonase: pgl (G0Q07_15115); 6-phosphogluconolactonase: G0Q07_07280.
(3) 6-Phospho-D-gluconate => D-Ribulose 5-phosphate. 6-Phospho-D-gluconate + NADP+ <=> D-Ribulose 5-phosphate + CO2 + NADPH + H+ (R01528, EC 1.1.1.44). Catalysed by 6-phosphogluconate dehydrogenase: gnd (G0Q07_10475), gndA (G0Q07_15775). Alternatively: 6-Phospho-D-gluconate + NAD+ <=> D-Ribulose 5-phosphate + CO2 + NADH + H+ (R10221, EC 1.1.1.343). Catalysed by 6-phosphogluconate dehydrogenase: gnd, gndA.

[Pentose phosphate pathway (Pentose phosphate cycle) (module M00004, partly present)]
(1) beta-D-Glucose 6-phosphate => D-Glucono-1,5-lactone 6-phosphate. Reaction R02736 (zwf), as in step 1 of module M00006. Alternatively: Reaction R10907 (zwf), as in step 1 of module M00006.
(2) D-Glucono-1,5-lactone 6-phosphate => 6-Phospho-D-gluconate. Reaction R02035 (pgl, G0Q07_07280), as in step 2 of module M00006.
(3) 6-Phospho-D-gluconate => D-Ribulose 5-phosphate. Reaction R01528 (gnd, gndA), as in step 3 of module M00006. Alternatively: Reaction R10221 (gnd, gndA), as in step 3 of module M00006.
(4) D-Ribulose 5-phosphate <=> D-Xylulose 5-phosphate. Reaction R01529.
(5) From the product of step 3: D-Ribulose 5-phosphate <=> D-Ribose 5-phosphate. D-Ribose 5-phosphate <=> D-Ribulose 5-phosphate (R01056, EC 5.3.1.6). Catalysed by ribose 5-phosphate isomerase B: rpiB (G0Q07_01735), G0Q07_15710.
(6) D-Ribose 5-phosphate + D-Xylulose 5-phosphate <=> Sedoheptulose 7-phosphate + D-Glyceraldehyde 3-phosphate. Reaction R01641.
(7) Sedoheptulose 7-phosphate + D-Glyceraldehyde 3-phosphate <=> D-Erythrose 4-phosphate + D-Fructose 6-phosphate (R08575, EC 2.2.1.2). Catalysed by transaldolase: tal (G0Q07_15770).
(8) D-Erythrose 4-phosphate + D-Xylulose 5-phosphate <=> D-Fructose 6-phosphate + D-Glyceraldehyde 3-phosphate. Reaction R01067.
(9) D-Fructose 6-phosphate <=> alpha-D-Glucose 6-phosphate. alpha-D-Glucose 6-phosphate <=> D-Fructose 6-phosphate (R13199, EC 5.3.1.9). Catalysed by glucose-6-phosphate isomerase: pgi (G0Q07_05465).
(10) alpha-D-Glucose 6-phosphate <=> beta-D-Glucose 6-phosphate (R02739, EC 5.3.1.9). Catalysed by glucose-6-phosphate isomerase: pgi.

[Formaldehyde assimilation, ribulose monophosphate pathway (module M00345, partly present)]
(1) D-Ribulose 5-phosphate + Formaldehyde <=> D-arabino-Hex-3-ulose 6-phosphate. Reaction R05338.
(2) D-arabino-Hex-3-ulose 6-phosphate <=> D-Fructose 6-phosphate. Reaction R05339.
(3) D-Fructose 6-phosphate => D-Fructose 1,6-bisphosphate. ATP + D-Fructose 6-phosphate <=> ADP + D-Fructose 1,6-bisphosphate (R00756, EC 2.7.1.11). Catalysed by ATP-dependent phosphofructokinase / diphosphate-dependent phosphofructokinase: G0Q07_05925.
(4) D-Fructose 1,6-bisphosphate <=> D-Glyceraldehyde 3-phosphate. D-Fructose 1,6-bisphosphate <=> Glycerone phosphate + D-Glyceraldehyde 3-phosphate (R01068, EC 4.1.2.13). Catalysed by fructose-bisphosphate aldolase, class II: fbaA (G0Q07_02200).

[Further reactions]
2-Dehydro-3-deoxy-D-gluconate => 2-Dehydro-3-deoxy-6-phospho-D-gluconate. ATP + 2-Dehydro-3-deoxy-D-gluconate <=> ADP + 2-Dehydro-3-deoxy-6-phospho-D-gluconate (R01541, EC 2.7.1.45). Catalysed by 2-dehydro-3-deoxygluconokinase: G0Q07_13460.
D-Fructose 6-phosphate <=> D-Fructose 1,6-bisphosphate. Diphosphate + D-Fructose 6-phosphate <=> Orthophosphate + D-Fructose 1,6-bisphosphate (R00764, EC 2.7.1.90). Catalysed by diphosphate-dependent phosphofructokinase: G0Q07_13010; ATP-dependent phosphofructokinase / diphosphate-dependent phosphofructokinase: G0Q07_05925.
alpha-D-Glucose 6-phosphate <=> beta-D-Fructose 6-phosphate (R02740, EC 5.3.1.9). Catalysed by glucose-6-phosphate isomerase: pgi.
D-Ribose <=> D-Ribose 5-phosphate. ATP + D-Ribose <=> ADP + D-Ribose 5-phosphate (R01051, EC 2.7.1.15). Catalysed by ribokinase: rbsK (G0Q07_11710).
2-Deoxy-D-ribose 5-phosphate <=> D-Glyceraldehyde 3-phosphate. 2-Deoxy-D-ribose 5-phosphate <=> D-Glyceraldehyde 3-phosphate + Acetaldehyde (R01066, EC 4.1.2.4). Catalysed by deoxyribose-phosphate aldolase: deoC (G0Q07_11695), deoC (G0Q07_16750).
Deoxyribose <=> 2-Deoxy-D-ribose 5-phosphate. 2-Deoxy-D-ribose 5-phosphate + ADP <=> Deoxyribose + ATP (R02750, EC 2.7.1.15). Catalysed by ribokinase: rbsK.

[Modules complete in this genome]
Pentose phosphate pathway, oxidative phase, glucose-6P => ribulose-5P (M00006)
Pentose phosphate pathway, non-oxidative phase, fructose-6P => ribose-5P (M00007)
